Molybdopterin biosynthesis in Sulfuracidifex tepidarius IC-007

Genome GCF_008326385.1 (Crenarchaeota); 10 of 12 orthologous groups present.

- ModA, ABC-type molybdate transport system, periplasmic component (COG0725): F1551_RS01325 (WP_054846704.1, 243 aa), F1551_RS03595 (WP_149564744.1, 384 aa)
- MoaA, GTP 3',8-cyclase MoaA (COG2896; EC 4.1.99.22): F1551_RS05080 (WP_149564795.1, 305 aa)
  GTP + AH2 + S-adenosyl-L-methionine = (8S)-3',8-cyclo-7,8-dihydroguanosine 5'-triphosphate + 5'-deoxyadenosine + L-methionine + A + H(+)
- MoaC, Molybdenum cofactor biosynthesis enzyme MoaC (COG0315; EC 4.6.1.17): F1551_RS05215 (WP_149564802.1, 148 aa)
  (8S)-3',8-cyclo-7,8-dihydroguanosine 5'-triphosphate = cyclic pyranopterin phosphate + diphosphate
- MoaE, Molybdopterin synthase catalytic subunit MoaE (COG0314; EC 2.8.1.12): F1551_RS11660 (WP_149565064.1, 231 aa)
  2 [molybdopterin-synthase sulfur-carrier protein]-C-terminal-Gly-aminoethanethioate + cyclic pyranopterin phosphate + H2O = molybdopterin + 2 [molybdopterin-synthase sulfur-carrier protein]-C-terminal Gly-Gly + 2 H(+)
- MoaD, Molybdopterin synthase sulfur carrier subunit MoaD (COG1977; EC 2.8.1.12): F1551_RS11660 (WP_149565064.1, 231 aa)
  2 [molybdopterin-synthase sulfur-carrier protein]-C-terminal-Gly-aminoethanethioate + cyclic pyranopterin phosphate + H2O = molybdopterin + 2 [molybdopterin-synthase sulfur-carrier protein]-C-terminal Gly-Gly + 2 H(+)
- MobA, Molybdopterin-guanine dinucleotide biosynthesis protein A (COG0746; EC 2.7.7.77): F1551_RS05930 (WP_149528505.1, 187 aa)
  Mo-molybdopterin + GTP + H(+) = Mo-molybdopterin guanine dinucleotide + diphosphate
- MobB, Molybdopterin-guanine dinucleotide biosynthesis adapter protein (COG1763): F1551_RS05920 (WP_054845715.1, 168 aa)
- ThiF, Molybdopterin biosynthesis adenylyltransferase (COG0476; EC 2.7.7.80): F1551_RS06710 (WP_054845082.1, 282 aa)
  [molybdopterin-synthase sulfur-carrier protein]-C-terminal Gly-Gly + ATP + H(+) = [molybdopterin-synthase sulfur-carrier protein]-C-terminal Gly-Gly-AMP + diphosphate
- MoeA, Molybdopterin Mo-transferase (COG0303; EC 2.10.1.1): F1551_RS05925 (WP_149564816.1, 383 aa), F1551_RS12535 (WP_149565095.1, 546 aa)
  adenylyl-molybdopterin + molybdate = Mo-molybdopterin + AMP + H(+)
- MoaB, Molybdopterin adenylyltransferase MoaB/MogA (COG0521; EC 2.7.7.75): F1551_RS09195 (WP_054845965.1, 180 aa)
  molybdopterin + ATP + H(+) = adenylyl-molybdopterin + diphosphate
Not found in this genome: ModB (COG4149), ModC (COG4148)
